Organism: Cereibacter ovatus. Proteins placed by automatic annotation (unreviewed entries).

Member: 4-hydroxybenzoate polyprenyltransferase (EC 2.5.1.39). Genes: ubiA (SAMN05878503_107141, A0A285CVH2)
  all-trans-octaprenyl diphosphate + 4-hydroxybenzoate = 4-hydroxy-3-(all-trans-octaprenyl)benzoate + diphosphate [RHEA:27782]
Member: 2-methoxy-6-polyprenyl-1,4-benzoquinol methylase (EC 2.1.1.201); demethylmenaquinone methyltransferase (EC 2.1.1.163). Genes: ubiE (SAMN05878503_104174, A0A285CQB2)
  a 2-methoxy-6-(all-trans-polyprenyl)benzene-1,4-diol + S-adenosyl-L-methionine = a 5-methoxy-2-methyl-3-(all-trans-polyprenyl)benzene-1,4-diol + S-adenosyl-L-homocysteine + H(+) [RHEA:28286]
  a 2-demethylmenaquinol + S-adenosyl-L-methionine = a menaquinol + S-adenosyl-L-homocysteine + H(+) [RHEA:42640]
Member: 3-demethylubiquinol 3-O-methyltransferase (EC 2.1.1.64); 2-polyprenyl-6-hydroxyphenol methylase (EC 2.1.1.222). Genes: ubiG (SAMN05878503_104213, A0A285CQD3)
  a 3-demethylubiquinol + S-adenosyl-L-methionine = a ubiquinol + S-adenosyl-L-homocysteine + H(+) [RHEA:44380]
  a 3-(all-trans-polyprenyl)benzene-1,2-diol + S-adenosyl-L-methionine = a 2-methoxy-6-(all-trans-polyprenyl)phenol + S-adenosyl-L-homocysteine + H(+) [RHEA:31411]
Other members. Genes: SAMN05878503_10374 (A0A285CPV6), SAMN05878503_10498 (A0A285CQ64), SAMN05878503_104175 (A0A285CRM7), ubiU (SAMN05878503_11746, A0A285D1Y8), ubiV (SAMN05878503_11747, A0A285D3I1)

Pathway: ubiquinone biosynthesis (cofactor biosynthesis) in Cereibacter ovatus.
